Organism: Xylanimonas allomyrinae. Proteins placed by automatic annotation (unreviewed entries).

Sub-pathway: D-glyceraldehyde 3-phosphate and glycerone phosphate from D-glucose
Step 2 of 4: glucose-6-phosphate isomerase (EC 5.3.1.9). Genes: pgi (ET495_13875, A0A4P6ENP8)
  alpha-D-glucose 6-phosphate = beta-D-fructose 6-phosphate [RHEA:11816]
Step 3 of 4: diphosphate--fructose-6-phosphate 1-phosphotransferase (EC 2.7.1.90). Genes: pfp (ET495_06255, A0A4P6EJT0)
  beta-D-fructose 6-phosphate + diphosphate = beta-D-fructose 1,6-bisphosphate + phosphate + H(+) [RHEA:13613]
Step 3 of 4: 6-phosphofructokinase (EC 2.7.1.11). Genes: pfkA (ET495_03750, A0A4V0YE03)
  beta-D-fructose 6-phosphate + ATP = beta-D-fructose 1,6-bisphosphate + ADP + H(+) [RHEA:16109]
Step 4 of 4: fructose-bisphosphate aldolase (EC 4.1.2.13). Genes: fbaA (ET495_11825, A0A4P6EMY5)
  beta-D-fructose 1,6-bisphosphate = D-glyceraldehyde 3-phosphate + dihydroxyacetone phosphate [RHEA:14729]

Sub-pathway: pyruvate from D-glyceraldehyde 3-phosphate
Step 2 of 5: phosphoglycerate kinase (EC 2.7.2.3). Genes: pgk (ET495_03900, A0A4P6EQH4)
  (2R)-3-phosphoglycerate + ATP = (2R)-3-phospho-glyceroyl phosphate + ADP [RHEA:14801]
Step 3 of 5: phosphoglycerate mutase (2,3-diphosphoglycerate-dependent) (EC 5.4.2.11); phosphoglycerate mutase (2,3-diphosphoglycerate-independent) (EC 5.4.2.12). Genes: gpmA (ET495_10830, A0A4P6EQG3)
  (2R)-2-phosphoglycerate = (2R)-3-phosphoglycerate [RHEA:15901]
Step 4 of 5: phosphopyruvate hydratase (EC 4.2.1.11). Genes: eno (ET495_00150, A0A4P6EI36)
  (2R)-2-phosphoglycerate = phosphoenolpyruvate + H2O [RHEA:10164]
Step 5 of 5: pyruvate kinase (EC 2.7.1.40). Genes: pyk (ET495_03700, A0A4P6ELD2)
  pyruvate + ATP = phosphoenolpyruvate + ADP + H(+) [RHEA:18157]

Pathway: glycolysis (carbohydrate degradation) in Xylanimonas allomyrinae.
